dermatan sulfate biosynthesis in Pylaiella littoralis
Subsystem of 16bestgem Pylaiella littoralis, a genome-scale metabolic model of Pylaiella littoralis. It holds 3 reactions and 3 genes.

1. 3'-phospho-5'-adenylyl sulfate:[dermatan]-N-acetyl-D-galactosamine 4-sulfotransferase (RXN-11555)
   dermatan-[core protein] + 3'-phosphoadenylyl-sulfate => [dermatan sulfate] containing 4-O-sulfo-N-acetyl-D-galactosamine + adenosine 3',5'-bisphosphate + H+  (cytosol)
   Genes: P_littoralis_Contig203_46_4 and P_littoralis_Contig1096_3_16 and P_littoralis_Contig1096_3_3

2. RXN-22504
   3'-phosphoadenylyl-sulfate + [dermatan-sulfate] containing 2-O-sulfo-α-L-iduronate => H+ + dermatan sulfate containing 4-O-sulfo-N-acetyl-D-galactosamine and L-iduronate 2-O-sulfate + adenosine 3',5'-bisphosphate  (cytosol)
   Genes: P_littoralis_Contig203_46_4 and P_littoralis_Contig1096_3_16 and P_littoralis_Contig1096_3_3

3. 3'-phosphoadenylyl-sulfate:[dermatan]-4-O-sulfo-N-acetyl-D-galactosamine 6-O-sulfotransferase (RXN-7953)
   dermatan sulfate containing 4-O-sulfo-N-acetyl-D-galactosamine and L-iduronate 2-O-sulfate + 3'-phosphoadenylyl-sulfate => dermatan sulfate containing 4,6-di-O-sulfo-N-acetyl-D-galactosamine and L-iduronate 2-O-sulfate + adenosine 3',5'-bisphosphate + H+  (cytosol)
   Genes: P_littoralis_Contig203_46_4 and P_littoralis_Contig1096_3_16 and P_littoralis_Contig1096_3_3